MapMan bin: Chromatin organisation > post-translational histone modification > histone lysine methylation > histone methylation reader activities > histone H3K9 methylation reader (AGDP1)
Species: Sequoiadendron giganteum
Database: MapMan bin assignment (PLAZA 5.0)
Identifier: 12.3.3.9.1
Parent bin: Chromatin organisation > post-translational histone modification > histone lysine methylation > histone methylation reader activities

Genes assigned to this bin (3):
- SEGI_02973
- SEGI_04713
- SEGI_10478
